A KEGG organism pathway
Organism: Haliaeetus leucocephalus (bald eagle) (Eukaryotes > Animals > Birds > Accipitriformes)
Derived from the reference map by orthology, which does not show that the pathway is active here.
Only part of this genome's gene assignments is listed here.

Reaction sequence 1:
1. Acyl-CoA + Acetyl-CoA => 3-Oxoacyl-CoA. Acyl-CoA + Acetyl-CoA <=> CoA + 3-Oxoacyl-CoA (R00391, EC 2.3.1.16). Catalysed by acetyl-CoA acyltransferase 2: ACAA2 (104841385); acetyl-CoA acyltransferase: HADHB (104830745).
2. 3-Oxoacyl-CoA <=> (3S)-3-Hydroxyacyl-CoA. (3S)-3-Hydroxyacyl-CoA + NAD+ <=> 3-Oxoacyl-CoA + NADH + H+ (R01778, EC 1.1.1.211, 1.1.1.35). Catalysed by 3-hydroxyacyl-CoA dehydrogenase: HADH (104827802); enoyl-CoA hydratase / long-chain 3-hydroxyacyl-CoA dehydrogenase: HADHA (104830746).
3. (3S)-3-Hydroxyacyl-CoA <=> trans-2,3-Dehydroacyl-CoA. (3S)-3-Hydroxyacyl-CoA <=> trans-2,3-Dehydroacyl-CoA + H2O (R02685, EC 4.2.1.17). Catalysed by enoyl-CoA hydratase: ECHS1 (104830799); enoyl-CoA hydratase / long-chain 3-hydroxyacyl-CoA dehydrogenase: HADHA.
4. trans-2,3-Dehydroacyl-CoA => Acyl-CoA. Acyl-CoA + NADP+ <=> trans-2,3-Dehydroacyl-CoA + NADPH + H+ (R07162, EC 1.3.1.38). Catalysed by mitochondrial enoyl-[acyl-carrier protein] reductase / trans-2-enoyl-CoA reductase: MECR (104837224).
5. From the substrate of step 1: Butanoyl-CoA + Acetyl-CoA => 3-Oxohexanoyl-CoA. Acetyl-CoA + Butanoyl-CoA <=> CoA + 3-Oxohexanoyl-CoA (R01177, EC 2.3.1.16). Catalysed by acetyl-CoA acyltransferase 2: ACAA2; acetyl-CoA acyltransferase: HADHB.
6. 3-Oxohexanoyl-CoA <=> (S)-Hydroxyhexanoyl-CoA. (S)-Hydroxyhexanoyl-CoA + NAD+ <=> 3-Oxohexanoyl-CoA + NADH + H+ (R04748, EC 1.1.1.211, 1.1.1.35). Catalysed by 3-hydroxyacyl-CoA dehydrogenase: HADH; enoyl-CoA hydratase / long-chain 3-hydroxyacyl-CoA dehydrogenase: HADHA.
7. (S)-Hydroxyhexanoyl-CoA <=> trans-Hex-2-enoyl-CoA. (S)-Hydroxyhexanoyl-CoA <=> trans-Hex-2-enoyl-CoA + H2O (R04749, EC 4.2.1.17). Catalysed by enoyl-CoA hydratase: ECHS1; enoyl-CoA hydratase / long-chain 3-hydroxyacyl-CoA dehydrogenase: HADHA.
8. trans-Hex-2-enoyl-CoA => Hexanoyl-CoA. trans-Hex-2-enoyl-CoA + NADPH + H+ <=> Hexanoyl-CoA + NADP+ (R06985, EC 1.3.1.38). Catalysed by mitochondrial enoyl-[acyl-carrier protein] reductase / trans-2-enoyl-CoA reductase: MECR.
9. Hexanoyl-CoA + Acetyl-CoA => 3-Oxooctanoyl-CoA. Hexanoyl-CoA + Acetyl-CoA <=> CoA + 3-Oxooctanoyl-CoA (R04747, EC 2.3.1.16). Catalysed by acetyl-CoA acyltransferase 2: ACAA2; acetyl-CoA acyltransferase: HADHB.
10. 3-Oxooctanoyl-CoA <=> (S)-3-Hydroxyoctanoyl-CoA. (S)-3-Hydroxyoctanoyl-CoA + NAD+ <=> 3-Oxooctanoyl-CoA + NADH + H+ (R04745, EC 1.1.1.211, 1.1.1.35). Catalysed by 3-hydroxyacyl-CoA dehydrogenase: HADH; enoyl-CoA hydratase / long-chain 3-hydroxyacyl-CoA dehydrogenase: HADHA.
11. (S)-3-Hydroxyoctanoyl-CoA <=> trans-Oct-2-enoyl-CoA. (S)-3-Hydroxyoctanoyl-CoA <=> trans-Oct-2-enoyl-CoA + H2O (R04746, EC 4.2.1.17). Catalysed by enoyl-CoA hydratase: ECHS1; enoyl-CoA hydratase / long-chain 3-hydroxyacyl-CoA dehydrogenase: HADHA.
12. trans-Oct-2-enoyl-CoA => Octanoyl-CoA. Octanoyl-CoA + NADP+ <=> trans-Oct-2-enoyl-CoA + NADPH + H+ (R03776, EC 1.3.1.38). Catalysed by mitochondrial enoyl-[acyl-carrier protein] reductase / trans-2-enoyl-CoA reductase: MECR.
13. Octanoyl-CoA + Acetyl-CoA => 3-Oxodecanoyl-CoA. Octanoyl-CoA + Acetyl-CoA <=> CoA + 3-Oxodecanoyl-CoA (R03778, EC 2.3.1.16). Catalysed by acetyl-CoA acyltransferase 2: ACAA2; acetyl-CoA acyltransferase: HADHB.
14. 3-Oxodecanoyl-CoA <=> (S)-Hydroxydecanoyl-CoA. (S)-Hydroxydecanoyl-CoA + NAD+ <=> 3-Oxodecanoyl-CoA + NADH + H+ (R04743, EC 1.1.1.211, 1.1.1.35). Catalysed by 3-hydroxyacyl-CoA dehydrogenase: HADH; enoyl-CoA hydratase / long-chain 3-hydroxyacyl-CoA dehydrogenase: HADHA.
15. (S)-Hydroxydecanoyl-CoA <=> trans-Dec-2-enoyl-CoA. (S)-Hydroxydecanoyl-CoA <=> trans-Dec-2-enoyl-CoA + H2O (R04744, EC 4.2.1.17). Catalysed by enoyl-CoA hydratase: ECHS1; enoyl-CoA hydratase / long-chain 3-hydroxyacyl-CoA dehydrogenase: HADHA.
16. trans-Dec-2-enoyl-CoA => Decanoyl-CoA. Decanoyl-CoA + NADP+ <=> trans-Dec-2-enoyl-CoA + NADPH + H+ (R04753, EC 1.3.1.38). Catalysed by mitochondrial enoyl-[acyl-carrier protein] reductase / trans-2-enoyl-CoA reductase: MECR.
17. Decanoyl-CoA + Acetyl-CoA => 3-Oxododecanoyl-CoA. Decanoyl-CoA + Acetyl-CoA <=> CoA + 3-Oxododecanoyl-CoA (R04742, EC 2.3.1.16). Catalysed by acetyl-CoA acyltransferase 2: ACAA2; acetyl-CoA acyltransferase: HADHB.
18. 3-Oxododecanoyl-CoA <=> (S)-3-Hydroxydodecanoyl-CoA. (S)-3-Hydroxydodecanoyl-CoA + NAD+ <=> 3-Oxododecanoyl-CoA + NADH + H+ (R04741, EC 1.1.1.211, 1.1.1.35). Catalysed by 3-hydroxyacyl-CoA dehydrogenase: HADH; enoyl-CoA hydratase / long-chain 3-hydroxyacyl-CoA dehydrogenase: HADHA.
19. (S)-3-Hydroxydodecanoyl-CoA <=> 2-trans-Dodecenoyl-CoA. (S)-3-Hydroxydodecanoyl-CoA <=> 2-trans-Dodecenoyl-CoA + H2O (R04170, EC 4.2.1.17). Catalysed by enoyl-CoA hydratase: ECHS1; enoyl-CoA hydratase / long-chain 3-hydroxyacyl-CoA dehydrogenase: HADHA.
20. 2-trans-Dodecenoyl-CoA => Lauroyl-CoA. Lauroyl-CoA + NADP+ <=> 2-trans-Dodecenoyl-CoA + NADPH + H+ (R03856, EC 1.3.1.38). Catalysed by mitochondrial enoyl-[acyl-carrier protein] reductase / trans-2-enoyl-CoA reductase: MECR.
21. Lauroyl-CoA + Acetyl-CoA => 3-Oxotetradecanoyl-CoA. Lauroyl-CoA + Acetyl-CoA <=> CoA + 3-Oxotetradecanoyl-CoA (R03858, EC 2.3.1.16). Catalysed by acetyl-CoA acyltransferase 2: ACAA2; acetyl-CoA acyltransferase: HADHB.
22. 3-Oxotetradecanoyl-CoA <=> (S)-3-Hydroxytetradecanoyl-CoA. (S)-3-Hydroxytetradecanoyl-CoA + NAD+ <=> 3-Oxotetradecanoyl-CoA + NADH (R04739, EC 1.1.1.211, 1.1.1.35). Catalysed by 3-hydroxyacyl-CoA dehydrogenase: HADH; enoyl-CoA hydratase / long-chain 3-hydroxyacyl-CoA dehydrogenase: HADHA.
23. (S)-3-Hydroxytetradecanoyl-CoA <=> trans-Tetradec-2-enoyl-CoA. (S)-3-Hydroxytetradecanoyl-CoA <=> trans-Tetradec-2-enoyl-CoA + H2O (R04740, EC 4.2.1.17). Catalysed by enoyl-CoA hydratase: ECHS1; enoyl-CoA hydratase / long-chain 3-hydroxyacyl-CoA dehydrogenase: HADHA.
24. trans-Tetradec-2-enoyl-CoA => Tetradecanoyl-CoA. Tetradecanoyl-CoA + NADP+ <=> trans-Tetradec-2-enoyl-CoA + NADPH + H+ (R03989, EC 1.3.1.38). Catalysed by mitochondrial enoyl-[acyl-carrier protein] reductase / trans-2-enoyl-CoA reductase: MECR.
25. Tetradecanoyl-CoA + Acetyl-CoA => 3-Oxopalmitoyl-CoA. Tetradecanoyl-CoA + Acetyl-CoA <=> CoA + 3-Oxopalmitoyl-CoA (R03991, EC 2.3.1.16). Catalysed by acetyl-CoA acyltransferase 2: ACAA2; acetyl-CoA acyltransferase: HADHB.
26. 3-Oxopalmitoyl-CoA <=> (S)-3-Hydroxyhexadecanoyl-CoA. (S)-3-Hydroxyhexadecanoyl-CoA + NAD+ <=> 3-Oxopalmitoyl-CoA + NADH + H+ (R04737, EC 1.1.1.211, 1.1.1.35). Catalysed by 3-hydroxyacyl-CoA dehydrogenase: HADH; enoyl-CoA hydratase / long-chain 3-hydroxyacyl-CoA dehydrogenase: HADHA.
27. (S)-3-Hydroxyhexadecanoyl-CoA <=> trans-Hexadec-2-enoyl-CoA. (S)-3-Hydroxyhexadecanoyl-CoA <=> trans-Hexadec-2-enoyl-CoA + H2O (R04738, EC 4.2.1.17). Catalysed by enoyl-CoA hydratase: ECHS1; enoyl-CoA hydratase / long-chain 3-hydroxyacyl-CoA dehydrogenase: HADHA.
28. trans-Hexadec-2-enoyl-CoA => Palmitoyl-CoA. Palmitoyl-CoA + NADP+ <=> trans-Hexadec-2-enoyl-CoA + NADPH + H+ (R01278, EC 1.3.1.38). Catalysed by mitochondrial enoyl-[acyl-carrier protein] reductase / trans-2-enoyl-CoA reductase: MECR.

Further reactions:
- Palmitoyl-CoA => Hexadecanoic acid. Palmitoyl-CoA + H2O <=> CoA + Hexadecanoic acid (R01274, EC 3.1.2.2, 3.1.2.22). Catalysed by acyl-coenzyme A thioesterase 1/2/4: 104839728; palmitoyl-protein thioesterase: PPT1 (104837154); acyl-coenzyme A thioesterase 7: ACOT7 (104830455).
- Malonyl-CoA + Very-long-chain acyl-CoA => Very-long-chain 3-oxoacyl-CoA. Very-long-chain acyl-CoA + Malonyl-CoA <=> Very-long-chain 3-oxoacyl-CoA + CO2 + CoA (R10825, EC 2.3.1.199). Catalysed by elongation of very long chain fatty acids protein 6: 104831977, ELOVL6 (104843354); elongation of very long chain fatty acids protein 2: ELOVL2 (104835307); elongation of very long chain fatty acids protein 5: ELOVL5 (104827825); elongation of very long chain fatty acids protein 1: ELOVL1 (104841085); elongation of very long chain fatty acids protein 4: ELOVL4 (104830666), 104836641; elongation of very long chain fatty acids protein 7: ELOVL7 (104839935).
- Very-long-chain 3-oxoacyl-CoA => Very-long-chain (3R)-3-hydroxyacyl-CoA. Very-long-chain (3R)-3-hydroxyacyl-CoA + NADP+ <=> Very-long-chain 3-oxoacyl-CoA + NADPH + H+ (R10826, EC 1.1.1.330). Catalysed by 17beta-estradiol 17-dehydrogenase / very-long-chain 3-oxoacyl-CoA reductase: HSD17B12 (104839761).
- Very-long-chain (3R)-3-hydroxyacyl-CoA => Very-long-chain trans-2,3-dehydroacyl-CoA. Very-long-chain (3R)-3-hydroxyacyl-CoA <=> Very-long-chain trans-2,3-dehydroacyl-CoA + H2O (R10827, EC 4.2.1.134). Catalysed by very-long-chain (3R)-3-hydroxyacyl-CoA dehydratase: HACD4 (104829917), HACD2 (104832571), HACD3 (104834601), HACD1 (104838119).
- Very-long-chain trans-2,3-dehydroacyl-CoA => Long-chain acyl-CoA. Very-long-chain acyl-CoA + NADP+ <=> Very-long-chain trans-2,3-dehydroacyl-CoA + NADPH + H+ (R10828, EC 1.3.1.93). Catalysed by very-long-chain enoyl-CoA reductase: TECR (104834123), 104841159.
- Long-chain acyl-CoA => Long-chain fatty acid. Long-chain acyl-CoA + H2O <=> Long-chain fatty acid + CoA (R09450, EC 3.1.2.2). Catalysed by acyl-coenzyme A thioesterase 1/2/4: 104839728; acyl-coenzyme A thioesterase THEM4: THEM4 (104831371); acyl-coenzyme A thioesterase 7: ACOT7; acyl-coenzyme A thioesterase MBLAC2: MBLAC2 (104838347).

This pathway is Fatty acid elongation - Haliaeetus leucocephalus (bald eagle).
KEGG pathway hle00062
Class: Metabolism > Lipid metabolism

Modules complete in this genome:
- Fatty acid elongation in endoplasmic reticulum (M00415)
- Fatty acid elongation in mitochondria (M00085)
